A KEGG organism pathway
Organism: Ligilactobacillus acidipiscis (Prokaryotes > Bacteria > Bacilli > Ligilactobacillus)
The steps and any description are KEGG's general ones. This genome's genes are matched to them by orthology.

## Reactions
  Pyruvate => (S)-2-Acetolactate. (S)-2-Acetolactate + CO2 <=> 2 Pyruvate (R00226, EC 2.2.1.6). Catalysed by acetolactate synthase I/II/III large subunit: LAC1533_0714.
  3-Methyl-2-oxobutanoic acid => L-Valine. L-Valine + 2-Oxoglutarate <=> 3-Methyl-2-oxobutanoic acid + L-Glutamate (R01214, EC 2.6.1.42). Catalysed by branched-chain amino acid aminotransferase: LAC1533_0283.
  2-Oxobutanoate => (S)-2-Aceto-2-hydroxybutanoate. Pyruvate + 2-Oxobutanoate <=> (S)-2-Aceto-2-hydroxybutanoate + CO2 (R08648, EC 2.2.1.6). Catalysed by acetolactate synthase I/II/III large subunit: LAC1533_0714.
  (S)-3-Methyl-2-oxopentanoic acid => L-Isoleucine. L-Isoleucine + 2-Oxoglutarate <=> (S)-3-Methyl-2-oxopentanoic acid + L-Glutamate (R02199, EC 2.6.1.42). Catalysed by branched-chain amino acid aminotransferase: LAC1533_0283.
  L-Leucine <=> 4-Methyl-2-oxopentanoate. L-Leucine + 2-Oxoglutarate <=> 4-Methyl-2-oxopentanoate + L-Glutamate (R01090, EC 2.6.1.42). Catalysed by branched-chain amino acid aminotransferase: LAC1533_0283.

The pathway described above: Valine, leucine and isoleucine biosynthesis - Ligilactobacillus acidipiscis
KEGG pathway laca00290
Class: Metabolism > Amino acid metabolism
